# Solute transport > carrier-mediated transport > CDF superfamily > CDF family > metal cation transporter

Organism: Musa acuminata
Source: MapMan bin assignment (PLAZA 5.0)

Genes assigned to this bin (1):
- Ma03_g05190

Identifier: 24.2.9.2.4
Parent bin: Solute transport > carrier-mediated transport > CDF superfamily > CDF family
